A KEGG organism pathway
Organism: Aphelocoma coerulescens (scrub jay) (Eukaryotes > Animals > Birds > Passeriformes)
Genes are placed on KEGG's reference pathway by orthology. The organism may not use every step.
Only part of this genome's gene assignments is listed here.

[Interactions and regulation (reference wiring, genes placed by orthology)]
Key: -> activation, -| inhibition, => induced expression, =| repressed expression, --- binding, -+- dissociation, ..> indirect effect, -/- lost interaction, ... state change.
SLC8A2/SLC8A1/SLC8A3 is linked to Sodium cation and Calcium cation (relation type not given)
Calcium cation is linked to PLCD3/PLCD1/PLCD4 and MCU (relation type not given)
PLCD3/PLCD1/PLCD4 is linked to ITPR1/ITPR2/ITPR3 via D-myo-Inositol 1,4,5-trisphosphate
PLCD3/PLCD1/PLCD4 is linked to PRKCA/PRKCB/PRKCG via Diacylglycerol
ITPR1/ITPR2/ITPR3 is linked to Calcium cation (relation type not given)
PRKCA/PRKCB/PRKCG is linked to Calcium cation (relation type not given)
CHRM3 group (CHRM3, CHRM5, ADRB1, ADRB2, ADRB3, DRD1, HRH2, HTR4, HTR5A, HTR6, HTR7, ADORA2A, ADORA2B, 138109182 [HRH2], 138113181 [HTR5], 138109197 [HTR7]) -> GNAS/GNAL
GNAS/GNAL -> ADCY1 group (ADCY1, ADCY2, ADCY3, ADCY7, ADCY8, ADCY9)
ADCY1 group is linked to PRKACB via 3',5'-Cyclic AMP
PRKACB -| PLN (phosphorylation)
PLN -| ATP2A2 group (ATP2A2, ATP2A3, 138101172 [ATP2A], 138101173 [ATP2A])
ATP2A2 group is linked to Calcium cation (relation type not given)
ATP2B4 group (ATP2B4, ATP2B1, ATP2B2, 138101194 [ATP2B], 138102275 [ATP2B]) is linked to Calcium cation (relation type not given)
STIM1/STIM2 -> ORAI2/138119093 [ORAI1]
ORAI2/138119093 [ORAI1] is linked to Calcium cation (relation type not given)
SLN -| ATP2A2 group
The complex of VDAC1/VDAC2/VDAC3 + PPIF + SLC25A6/SLC25A4/SLC25A5 is linked to Calcium cation (relation type not given)
TNNC1/TNNC2 is linked to Calcium cation (relation type not given)
CACNA1C group (CACNA1C, CACNA1D, CACNA1F, CACNA1S) is linked to Calcium cation (relation type not given)
CACNA1C group -> RYR1/RYR2/RYR3
RYR1/RYR2/RYR3 is linked to Calcium cation (relation type not given)
CACNA1A/CACNA1B/CACNA1E is linked to Calcium cation (relation type not given)
CACNA1G/CACNA1H/CACNA1I is linked to Calcium cation (relation type not given)
CHRFAM7A group (CHRFAM7A, GRIN1, GRIN2A, GRIN2B, GRIN2C, GRIN3B, P2RX3, P2RX4, P2RX5, P2RX6, 138103260 [CHRNA7], 138101079 [GRIN2D], 138110969 [P2RX3]) is linked to Calcium cation (relation type not given)
PHKG1 group (PHKG1, PHKA2, PHKA1, PHKB) --- CALM2 group (CALM2, CALM1, CALML4, 138120959 [CALM])
CALM2 group -> MYLK4 group (MYLK4, MYLK, MYLK3, MYLK2); PDE1B/PDE1C/PDE1A; ADCY1/ADCY3/ADCY8
CALM2 group is linked to Calcium cation (relation type not given)
CALM2 group --- NOS1/NOS2/NOS3
PPP3CA group (PPP3CA, PPP3CB, PPP3CC, PPP3R1) --- CALM2 group
PPP3CA group -> NFATC1/NFATC2/NFATC3 (dephosphorylation)
CAMK1G group (CAMK1G, CAMK1, CAMK1D, CAMK2D, CAMK2G, CAMK2A, CAMK2B, CAMK4, 138099727 [CAMK4]) --- CALM2 group
EGF group (EGF, TGFA, PDGFA, PDGFB, PDGFC, PDGFD, FGF1, FGF2, FGF22, FGF10, FGF6, FGF5, FGF20, FGF9, FGF16, FGF3, FGF4, FGF8, FGF7, FGF18, FGF17, FGF19, FGF23, VEGFA, VEGFD, VEGFC, NGF, HGF, MST1, GDNF) -> EGFR group (EGFR, ERBB2, ERBB4, PDGFRA, PDGFRB, FGFR1, FGFR2, FGFR3, FGFR4, FLT1, FLT4, KDR, NTRK1, NTRK2, NTRK3, MET, MST1R, RET, 138110602 [FLT1])
EGFR group -> PLCG1/PLCG2/138105512 [PLCG1]
PLCG1/PLCG2/138105512 [PLCG1] is linked to ITPR1/ITPR2/ITPR3 via D-myo-Inositol 1,4,5-trisphosphate
PLCG1/PLCG2/138105512 [PLCG1] is linked to PRKCA/PRKCB/PRKCG via Diacylglycerol
F2R group (F2R, BDKRB1, BDKRB2, CHRM2, CHRM3, ADRA1A, ADRA1B, ADRA1D, HRH1, HTR2A, HTR2C, HTR2B, AGTR1, GRPR, CCKAR, CCKBR, CXCR4, EDNRA, NTSR1, TACR1, TACR2, TACR3, AVPR1A, AVPR1B, OXTR, LHCGR, PTGER3, PTGFR, TBXA2R, PTAFR, TRHR, CYSLTR1, CYSLTR2, GRM1, GRM5, 138121101 [TRHR]) -> GNA11/138102741 [GNAQ]
GNA11/138102741 [GNAQ] -> PLCB3 group (PLCB3, PLCB1, PLCB4, PLCB2)
PLCB3 group is linked to ITPR1/ITPR2/ITPR3 via D-myo-Inositol 1,4,5-trisphosphate
PLCB3 group is linked to PRKCA/PRKCB/PRKCG via Diacylglycerol
PLCE1 is linked to ITPR1/ITPR2/ITPR3 via D-myo-Inositol 1,4,5-trisphosphate
PLCE1 is linked to PRKCA/PRKCB/PRKCG via Diacylglycerol
PLCE1 is linked to 3',5'-Cyclic AMP (relation type not given)
PLCZ1 is linked to ITPR1/ITPR2/ITPR3 via D-myo-Inositol 1,4,5-trisphosphate
PLCZ1 is linked to PRKCA/PRKCB/PRKCG via Diacylglycerol
CASQ2 --- the complex of TRDN + ASPH + RYR1/RYR2/RYR3
PTK2B is linked to Calcium cation (relation type not given)
138109953 [CD38] is linked to RYR1/RYR2/RYR3 via Cyclic ADP-ribose
138109953 [CD38] is linked to ATP and NADH (relation type not given)
138109953 [CD38] is linked to TPCN1/TPCN2 via Nicotinic acid adenine dinucleotide phosphate
TPCN1/TPCN2 is linked to Calcium cation (relation type not given)
SPHK1 is linked to Sphingosine 1-phosphate (relation type not given)
1-Phosphatidyl-1D-myo-inositol 3,5-bisphosphate is linked to TPCN1/TPCN2 and MCOLN1/MCOLN2 (relation type not given)
MCOLN1/MCOLN2 is linked to Calcium cation (relation type not given)
ITPKB/ITPKA is linked to Calcium cation (relation type not given)

[Genes]
ASPH (138105152): aspartate beta-hydroxylase [K00476; EC 1.14.11.16]
PHKG1 (138120403): phosphorylase kinase gamma subunit [K00871; EC 2.7.11.19]
MYLK4 (138106894): myosin-light-chain kinase [K00907; EC 2.7.11.18]
MYLK (138113146): myosin-light-chain kinase [K00907; EC 2.7.11.18]
MYLK3 (138116960): myosin-light-chain kinase [K00907; EC 2.7.11.18]
MYLK2 (138120966): myosin-light-chain kinase [K00907; EC 2.7.11.18]
ITPKB (138107722): 1D-myo-inositol-triphosphate 3-kinase [K00911; EC 2.7.1.127]
ITPKA (138111491): 1D-myo-inositol-triphosphate 3-kinase [K00911; EC 2.7.1.127]
138105512: phosphatidylinositol phospholipase C, gamma-1 [K01116; EC 3.1.4.11]
PLCG1 (138121057): phosphatidylinositol phospholipase C, gamma-1 [K01116; EC 3.1.4.11]
138109953: ADP-ribosyl cyclase 1 [K01242; EC 3.2.2.6, 2.4.99.20]
CALM2 (138107915): calmodulin [K02183]
CALM1 (138111764): calmodulin [K02183]
CALML4 (138116460): calmodulin [K02183]
138120959: calmodulin [K02183]
NGF (138098861): nerve growth factor, beta [K02582]
PRKCA (138120350): classical protein kinase C alpha type [K02677; EC 2.7.11.13]
NTRK1 (138098606): neurotrophic tyrosine kinase receptor type 1 [K03176; EC 2.7.10.1]
F2R (138103648): coagulation factor II (thrombin) receptor [K03914]
BDKRB1 (138111821): bradykinin receptor B1 [K03915]
BDKRB2 (138111820): bradykinin receptor B2 [K03916]
CHRM2 (138104200): muscarinic acetylcholine receptor M2 [K04130]
CHRM3 (138108148): muscarinic acetylcholine receptor M3 [K04131]
CHRM5 (138110801): muscarinic acetylcholine receptor M5 [K04133]
ADRA1A (138121673): adrenergic receptor alpha-1A [K04135]
ADRA1B (138117937): adrenergic receptor alpha-1B [K04136]
ADRA1D (138110077): adrenergic receptor alpha-1D [K04137]
ADRB1 (138112645): adrenergic receptor beta-1 [K04141]
ADRB2 (138118231): adrenergic receptor beta-2 [K04142]
ADRB3 (138121781): adrenergic receptor beta-3 [K04143]
DRD1 (138118300): dopamine receptor D1 [K04144]
HRH1 (138117460): histamine receptor H1 [K04149]
138109182: histamine receptor H2 [K04150]
HRH2 (138118056): histamine receptor H2 [K04150]
HTR2A (138108212): 5-hydroxytryptamine receptor 2 [K04157]
HTR2C (138110509): 5-hydroxytryptamine receptor 2 [K04157]
HTR2B (138114466): 5-hydroxytryptamine receptor 2 [K04157]
HTR4 (138118346): 5-hydroxytryptamine receptor 4 [K04160]
HTR5A (138105595): 5-hydroxytryptamine receptor 5 [K04161]
138113181: 5-hydroxytryptamine receptor 5 [K04161]
HTR6 (138121526): 5-hydroxytryptamine receptor 6 [K04162]
138109197: 5-hydroxytryptamine receptor 7 [K04163]
HTR7 (138112470): 5-hydroxytryptamine receptor 7 [K04163]
AGTR1 (138114691): angiotensin II receptor type 1 [K04166]
GRPR (138117950): gastrin-releasing peptide receptor [K04169]
CXCR4 (138113402): C-X-C chemokine receptor type 4 [K04189]
CCKAR (138109109): cholecystokinin A receptor [K04194]
CCKBR (138117938): cholecystokinin B receptor [K04195]
EDNRA (138109450): endothelin receptor type A [K04197]
NTSR1 (138121109): neurotensin receptor 1 [K04211]
TACR1 (138121716): tachykinin receptor 1 [K04222]
TACR2 (138112797): tachykinin receptor 2 [K04223]
TACR3 (138109596): tachykinin receptor 3 [K04224]
AVPR1A (138100450): arginine vasopressin receptor 1A [K04226]
AVPR1B (138098944): arginine vasopressin receptor 1B [K04227]
OXTR (138117618): oxytocin receptor [K04229]
LHCGR (138107042): lutropin-choriogonadotropic hormone receptor [K04248]
PTGER3 (138114352): prostaglandin E receptor 3 [K04260]
PTGFR (138114029): prostaglandin F receptor [K04262]
TBXA2R (138099718): thromboxane A2 receptor [K04264]
ADORA2A (138119225): adenosine receptor A2a [K04266]
ADORA2B (138120528): adenosine receptor A2b [K04267]
PTAFR (138122042): platelet-activating factor receptor [K04279]
TRHR (138105283): thyrotropin-releasing hormone receptor [K04282]
138121101: thyrotropin-releasing hormone receptor [K04282]
CYSLTR1 (138110190): cysteinyl leukotriene receptor 1 [K04322]
CYSLTR2 (138108308): cysteinyl leukotriene receptor 2 [K04323]
CACNA1A (138100127): voltage-dependent calcium channel P/Q type alpha-1A [K04344]
PRKACB (138114003): protein kinase A [K04345; EC 2.7.11.11]
PPP3CA (138109584): serine/threonine-protein phosphatase 2B catalytic subunit [K04348; EC 3.1.3.16]
PPP3CB (138112391): serine/threonine-protein phosphatase 2B catalytic subunit [K04348; EC 3.1.3.16]
PPP3CC (138121751): serine/threonine-protein phosphatase 2B catalytic subunit [K04348; EC 3.1.3.16]
EGF (138109628): epidermal growth factor [K04357]
FGF22 (138099714): fibroblast growth factor [K04358]
FGF10 (138103665): fibroblast growth factor [K04358]
FGF6 (138104236): fibroblast growth factor [K04358]
FGF5 (138108895): fibroblast growth factor [K04358]
FGF20 (138109064): fibroblast growth factor [K04358]
FGF9 (138109700): fibroblast growth factor [K04358]
FGF16 (138110247): fibroblast growth factor [K04358]
FGF3 (138112119): fibroblast growth factor [K04358]
FGF4 (138112120): fibroblast growth factor [K04358]
FGF8 (138112849): fibroblast growth factor [K04358]
FGF7 (138116722): fibroblast growth factor [K04358]
FGF18 (138118119): fibroblast growth factor [K04358]
FGF17 (138121740): fibroblast growth factor [K04358]
PDGFA (138118912): platelet-derived growth factor subunit A [K04359]
NTRK2 (138103060): neurotrophic tyrosine kinase receptor type 2 [K04360; EC 2.7.10.1]
EGFR (138106691): epidermal growth factor receptor [K04361; EC 2.7.10.1]
FGFR1 (138121591): fibroblast growth factor receptor 1 [K04362; EC 2.7.10.1]
PDGFRA (138109842): platelet-derived growth factor receptor alpha [K04363; EC 2.7.10.1]
NFATC1 (138106762): nuclear factor of activated T-cells, cytoplasmic 1 [K04446]
CAMK2D (138109313): calcium/calmodulin-dependent protein kinase (CaM kinase) II [K04515; EC 2.7.11.17]
CAMK2G (138112380): calcium/calmodulin-dependent protein kinase (CaM kinase) II [K04515; EC 2.7.11.17]
CAMK2A (138118078): calcium/calmodulin-dependent protein kinase (CaM kinase) II [K04515; EC 2.7.11.17]
CAMK2B (138121808): calcium/calmodulin-dependent protein kinase (CaM kinase) II [K04515; EC 2.7.11.17]
GRM1 (138108175): metabotropic glutamate receptor 1 [K04603]
GRM5 (138119271): metabotropic glutamate receptor 5 [K04604]
GNAS (138121210): guanine nucleotide-binding protein G(s) subunit alpha [K04632]
GNAL (138104975): guanine nucleotide-binding protein G(olf) subunit alpha [K04633]
138102741: guanine nucleotide-binding protein G(q) subunit alpha [K04634]
GNA11 (138099555): guanine nucleotide-binding protein subunit alpha-11 [K04635]
SPHK1 (138120202): sphingosine kinase [K04718; EC 2.7.1.91]
138103260: nicotinic acetylcholine receptor alpha-7 [K04809]
CHRFAM7A (138116353): nicotinic acetylcholine receptor alpha-7 [K04809]
CACNA1B (138119517): voltage-dependent calcium channel N type alpha-1B [K04849]
CACNA1C (138104406): voltage-dependent calcium channel L type alpha-1C [K04850]
CACNA1D (138117631): voltage-dependent calcium channel L type alpha-1D [K04851]
CACNA1E (138114086): voltage-dependent calcium channel R type alpha-1E [K04852]
CACNA1F (138100346): voltage-dependent calcium channel L type alpha-1F [K04853]
CACNA1G (138119949): voltage-dependent calcium channel T type alpha-1G [K04854]
CACNA1H (138118604): voltage-dependent calcium channel T type alpha-1H [K04855]
CACNA1I (138104029): voltage-dependent calcium channel T type alpha-1I [K04856]
CACNA1S (138098895): voltage-dependent calcium channel L type alpha-1S [K04857]
ITPR1 (138117861): inositol 1,4,5-triphosphate receptor type 1 [K04958]
ITPR2 (138104249): inositol 1,4,5-triphosphate receptor type 2 [K04959]
ITPR3 (138098860): inositol 1,4,5-triphosphate receptor type 3 [K04960]
RYR1 (138100457): ryanodine receptor 1 [K04961]
RYR2 (138108146): ryanodine receptor 2 [K04962]
RYR3 (138112058): ryanodine receptor 3 [K04963]
MCOLN1 (138100123): mucolipin 1 [K04992]
MCOLN2 (138113986): mucolipin 2 [K04993]
ERBB2 (138099433): receptor tyrosine-protein kinase erbB-2 [K05083; EC 2.7.10.1]
ERBB4 (138113497): receptor tyrosine-protein kinase erbB-4 [K05085; EC 2.7.10.1]
PDGFRB (138117959): platelet-derived growth factor receptor beta [K05089; EC 2.7.10.1]
FGFR2 (138112689): fibroblast growth factor receptor 2 [K05093; EC 2.7.10.1]
FGFR3 (138110028): fibroblast growth factor receptor 3 [K05094; EC 2.7.10.1]
FGFR4 (138118291): fibroblast growth factor receptor 4 [K05095; EC 2.7.10.1]
FLT1 (138109386): FMS-like tyrosine kinase 1 [K05096; EC 2.7.10.1]
138110602: FMS-like tyrosine kinase 1 [K05096; EC 2.7.10.1]
FLT4 (138118007): FMS-like tyrosine kinase 4 [K05097; EC 2.7.10.1]
KDR (138109841): kinase insert domain protein receptor [K05098; EC 2.7.10.1]
MET (138099639): proto-oncogene tyrosine-protein kinase Met [K05099; EC 2.7.10.1]
MST1R (138117416): macrophage-stimulating 1 receptor [K05100; EC 2.7.10.1]
NTRK3 (138116518): neurotrophic tyrosine kinase, receptor type 3 [K05101; EC 2.7.10.1]
RET (138112344): proto-oncogene tyrosine-protein kinase Ret [K05126; EC 2.7.10.1]
GRIN1 (138119642): glutamate receptor ionotropic, NMDA 1 [K05208]
GRIN2A (138118761): glutamate receptor ionotropic, NMDA 2A [K05209]
GRIN2B (138103544): glutamate receptor ionotropic, NMDA 2B [K05210]
GRIN2C (138120067): glutamate receptor ionotropic, NMDA 2C [K05211]
138101079: glutamate receptor ionotropic, NMDA 2D [K05212]
GRIN3B (138099657): glutamate receptor ionotropic, NMDA 3B [K05214]
138110969: P2X purinoceptor 3 [K05217]
P2RX3 (138112085): P2X purinoceptor 3 [K05217]
P2RX4 (138119022): P2X purinoceptor 4 [K05218]
P2RX5 (138120755): P2X purinoceptor 5 [K05219]
P2RX6 (138119340): P2X purinoceptor 6 [K05221]
VEGFA (138107962): vascular endothelial growth factor A [K05448]
VEGFD (138104208): vascular endothelial growth factor C/D [K05449]
VEGFC (138109766): vascular endothelial growth factor C/D [K05449]
PDGFC (138109704): platelet derived growth factor C/D [K05450]
PDGFD (138110068): platelet derived growth factor C/D [K05450]
GDNF (138103691): glial cell derived neurotrophic factor [K05452]
HGF (138121758): hepatocyte growth factor [K05460]
SLC8A2 (138100486): solute carrier family 8 (sodium/calcium exchanger) [K05849]
SLC8A1 (138107654): solute carrier family 8 (sodium/calcium exchanger) [K05849]
SLC8A3 (138111552): solute carrier family 8 (sodium/calcium exchanger) [K05849]
ATP2B4 (138099019): P-type Ca2+ transporter type 2B [K05850; EC 7.2.2.10]
138101194: P-type Ca2+ transporter type 2B [K05850; EC 7.2.2.10]
ATP2B1 (138102229): P-type Ca2+ transporter type 2B [K05850; EC 7.2.2.10]
138102275: P-type Ca2+ transporter type 2B [K05850; EC 7.2.2.10]
ATP2B2 (138117295): P-type Ca2+ transporter type 2B [K05850; EC 7.2.2.10]
PLN (138108354): phospholamban [K05852]
138101172: P-type Ca2+ transporter type 2A [K05853; EC 7.2.2.10]
138101173: P-type Ca2+ transporter type 2A [K05853; EC 7.2.2.10]
ATP2A2 (138119015): P-type Ca2+ transporter type 2A [K05853; EC 7.2.2.10]
ATP2A3 (138120454): P-type Ca2+ transporter type 2A [K05853; EC 7.2.2.10]
PLCD3 (138099142): phosphatidylinositol phospholipase C, delta [K05857; EC 3.1.4.11]
PLCD1 (138106173): phosphatidylinositol phospholipase C, delta [K05857; EC 3.1.4.11]
PLCD4 (138113079): phosphatidylinositol phospholipase C, delta [K05857; EC 3.1.4.11]
PLCB3 (138100332): phosphatidylinositol phospholipase C, beta [K05858; EC 3.1.4.11]
PLCB1 (138107578): phosphatidylinositol phospholipase C, beta [K05858; EC 3.1.4.11]
PLCB4 (138107581): phosphatidylinositol phospholipase C, beta [K05858; EC 3.1.4.11]
PLCB2 (138111230): phosphatidylinositol phospholipase C, beta [K05858; EC 3.1.4.11]
PLCG2 (138117147): phosphatidylinositol phospholipase C, gamma-2 [K05859; EC 3.1.4.11]
PLCE1 (138112483): phosphatidylinositol phospholipase C, epsilon [K05860; EC 3.1.4.11]
PLCZ1 (138104357): phosphatidylinositol phospholipase C, zeta [K05861; EC 3.1.4.11]
VDAC1 (138117962): voltage-dependent anion channel protein 1 [K05862]
SLC25A6 (138106411): solute carrier family 25 (mitochondrial adenine nucleotide translocator), member 4/5/6/31 [K05863]
SLC25A4 (138109786): solute carrier family 25 (mitochondrial adenine nucleotide translocator), member 4/5/6/31 [K05863]
SLC25A5 (138110419): solute carrier family 25 (mitochondrial adenine nucleotide translocator), member 4/5/6/31 [K05863]
TNNC1 (138117353): troponin C, slow skeletal and cardiac muscles [K05865]
138099727: calcium/calmodulin-dependent protein kinase IV [K05869; EC 2.7.11.17]
CAMK4 (138103933): calcium/calmodulin-dependent protein kinase IV [K05869; EC 2.7.11.17]
PTK2B (138108785): focal adhesion kinase 2 [K05871; EC 2.7.10.2]
PPP3R1 (138107619): serine/threonine-protein phosphatase 2B regulatory subunit [K06268]
PHKA2 (138103903): phosphorylase kinase alpha/beta subunit [K07190]
PHKA1 (138110657): phosphorylase kinase alpha/beta subunit [K07190]
PHKB (138116924): phosphorylase kinase alpha/beta subunit [K07190]
ADCY1 (138105765): adenylate cyclase 1 [K08041; EC 4.6.1.1]
ADCY2 (138104843): adenylate cyclase 2 [K08042; EC 4.6.1.1]
ADCY3 (138108780): adenylate cyclase 3 [K08043; EC 4.6.1.1]
ADCY7 (138116968): adenylate cyclase 7 [K08047; EC 4.6.1.1]
ADCY8 (138105472): adenylate cyclase 8 [K08048; EC 4.6.1.1]
ADCY9 (138118890): adenylate cyclase 9 [K08049; EC 4.6.1.1]
TGFA (138121660): transforming growth factor, alpha [K08774]
CAMK1G (138098931): calcium/calmodulin-dependent protein kinase I [K08794; EC 2.7.11.17]
CAMK1 (138117560): calcium/calmodulin-dependent protein kinase I [K08794; EC 2.7.11.17]
CAMK1D (138121434): calcium/calmodulin-dependent protein kinase I [K08794; EC 2.7.11.17]
PPIF (138112355): peptidyl-prolyl isomerase F (cyclophilin D) [K09565; EC 5.2.1.8]
TNNC2 (138121120): troponin C, skeletal muscle [K12042]
NOS1 (138119191): nitric-oxide synthase, brain [K13240; EC 1.14.13.39]
NOS2 (138120425): nitric-oxide synthase, inducible [K13241; EC 1.14.13.39]
NOS3 (138106095): nitric-oxide synthase, endothelial [K13242; EC 1.14.13.39]
PDE1B (138099987): calcium/calmodulin-dependent 3',5'-cyclic nucleotide phosphodiesterase [K13755; EC 3.1.4.17]
PDE1C (138106721): calcium/calmodulin-dependent 3',5'-cyclic nucleotide phosphodiesterase [K13755; EC 3.1.4.17]
PDE1A (138113669): calcium/calmodulin-dependent 3',5'-cyclic nucleotide phosphodiesterase [K13755; EC 3.1.4.17]
TPCN2 (138111154): two pore calcium channel protein 2 [K14077]
VDAC2 (138112370): voltage-dependent anion channel protein 2 [K15040]
VDAC3 (138121746): voltage-dependent anion channel protein 3 [K15041]
138119093: calcium release-activated calcium channel protein 1 [K16056]
ORAI2 (138120497): calcium release-activated calcium channel protein 2 [K16057]
STIM1 (138104369): stromal interaction molecule 1 [K16059]
TPCN1 (138119441): two pore calcium channel protein 1 [K16896]
NFATC2 (138120956): nuclear factor of activated T-cells, cytoplasmic 2 [K17332]
NFATC3 (138116905): nuclear factor of activated T-cells, cytoplasmic 3 [K17333]
PDGFB (138104037): platelet-derived growth factor subunit B [K17386]
STIM2 (138109913): stromal interaction molecule 2 [K18196]
FGF1 (138117970): fibroblast growth factor 1 [K18496]
FGF2 (138109365): fibroblast growth factor 2 [K18497]
PRKCB (138118603): classical protein kinase C beta type [K19662; EC 2.7.11.13]
PRKCG (138101282): classical protein kinase C gamma type [K19663; EC 2.7.11.13]
MCU (138112197): calcium uniporter protein, mitochondrial [K20858]
FGF23 (138104744): fibroblast growth factor 23 [K22428]
FGF19 (138112121): fibroblast growth factor 19 [K22603]
SLN (138119116): sarcolipin [K22642]
MST1 (138117777): hepatocyte growth factor-like protein [K23441]
CASQ2 (138113043): calsequestrin 2 [K23445]
TRDN (138108335): triadin [K23449]

The pathway described above: Calcium signaling pathway - Aphelocoma coerulescens (scrub jay)
KEGG pathway acoe04020
Class: Environmental Information Processing > Signal transduction
